LPS core biosynthesis in Amycolatopsis japonica

Class: Bacterial outer membrane biogenesis. Proteins placed by automatic annotation (unreviewed entries).

Other members. Genes: hldE (AJAP_23425, A0A075UTM5)
